Pathway: Fatty acid biosynthesis - Desulfoluna limicola
KEGG pathway dek00061
Organism: Desulfoluna limicola (Prokaryotes > Bacteria > Thermodesulfobacteriota > Desulfoluna)
Projected from a reference pathway through KEGG orthologs, so not all of it need apply to this organism.
Class: Metabolism > Lipid metabolism

## Fatty acid biosynthesis, elongation (module M00083, complete in this genome)
(1) Acetyl-[acyl-carrier protein] + Malonyl-[acyl-carrier protein] => Acetoacetyl-[acp]. Acetyl-[acyl-carrier protein] + Malonyl-[acyl-carrier protein] <=> Acetoacetyl-[acp] + CO2 + Acyl-carrier protein (R04355, EC 2.3.1.179). Catalysed by 3-oxoacyl-[acyl-carrier-protein] synthase II: DSLASN_29460.
(2) Acetoacetyl-[acp] <=> (3R)-3-Hydroxybutanoyl-[acyl-carrier protein]. (3R)-3-Hydroxybutanoyl-[acyl-carrier protein] + NADP+ <=> Acetoacetyl-[acp] + NADPH + H+ (R04533, EC 1.1.1.100). Catalysed by 3-oxoacyl-[acyl-carrier protein] reductase: DSLASN_29480, fabG_1 (DSLASN_33450), DSLASN_36490.
(3) (3R)-3-Hydroxybutanoyl-[acyl-carrier protein] <=> But-2-enoyl-[acyl-carrier protein]. (3R)-3-Hydroxybutanoyl-[acyl-carrier protein] <=> But-2-enoyl-[acyl-carrier protein] + H2O (R04428, EC 4.2.1.59). Catalysed by 3-hydroxyacyl-[acyl-carrier-protein] dehydratase: DSLASN_29490.
(4) But-2-enoyl-[acyl-carrier protein] <=> Butyryl-[acp]. Butyryl-[acp] + NAD+ <=> But-2-enoyl-[acyl-carrier protein] + NADH + H+ (R04429, EC 1.3.1.9). Catalysed by enoyl-[acyl-carrier protein] reductase I: fabI (DSLASN_33590), DSLASN_33600. Alternatively: Butyryl-[acp] + NADP+ <=> But-2-enoyl-[acyl-carrier protein] + NADPH + H+ (R04430, EC 1.3.1.10). Catalysed by enoyl-[acyl-carrier protein] reductase I: fabI, DSLASN_33600.
(5) Butyryl-[acp] + Malonyl-[acyl-carrier protein] => 3-Oxohexanoyl-[acp]. Butyryl-[acp] + Malonyl-[acyl-carrier protein] <=> 3-Oxohexanoyl-[acp] + CO2 + Acyl-carrier protein (R04952, EC 2.3.1.179). Catalysed by 3-oxoacyl-[acyl-carrier-protein] synthase II: DSLASN_29460.
(6) 3-Oxohexanoyl-[acp] <=> (3R)-3-Hydroxyhexanoyl-[acyl-carrier protein]. (3R)-3-Hydroxyhexanoyl-[acyl-carrier protein] + NADP+ <=> 3-Oxohexanoyl-[acp] + NADPH + H+ (R04953, EC 1.1.1.100). Catalysed by 3-oxoacyl-[acyl-carrier protein] reductase: DSLASN_29480, fabG_1, DSLASN_36490.
(7) (3R)-3-Hydroxyhexanoyl-[acyl-carrier protein] <=> trans-Hex-2-enoyl-[acp]. (3R)-3-Hydroxyhexanoyl-[acyl-carrier protein] <=> trans-Hex-2-enoyl-[acp] + H2O (R04954, EC 4.2.1.59). Catalysed by 3-hydroxyacyl-[acyl-carrier-protein] dehydratase: DSLASN_29490.
(8) trans-Hex-2-enoyl-[acp] <=> Hexanoyl-[acp]. Hexanoyl-[acp] + NAD+ <=> trans-Hex-2-enoyl-[acp] + NADH + H+ (R04955, EC 1.3.1.9). Catalysed by enoyl-[acyl-carrier protein] reductase I: fabI, DSLASN_33600. Alternatively: Hexanoyl-[acp] + NADP+ <=> trans-Hex-2-enoyl-[acp] + NADPH + H+ (R04956, EC 1.3.1.10). Catalysed by enoyl-[acyl-carrier protein] reductase I: fabI, DSLASN_33600.
(9) Hexanoyl-[acp] + Malonyl-[acyl-carrier protein] => 3-Oxooctanoyl-[acp]. Hexanoyl-[acp] + Malonyl-[acyl-carrier protein] <=> 3-Oxooctanoyl-[acp] + CO2 + Acyl-carrier protein (R04957, EC 2.3.1.179). Catalysed by 3-oxoacyl-[acyl-carrier-protein] synthase II: DSLASN_29460.
(10) 3-Oxooctanoyl-[acp] <=> (3R)-3-Hydroxyoctanoyl-[acyl-carrier protein]. (3R)-3-Hydroxyoctanoyl-[acyl-carrier protein] + NADP+ <=> 3-Oxooctanoyl-[acp] + NADPH + H+ (R04536, EC 1.1.1.100). Catalysed by 3-oxoacyl-[acyl-carrier protein] reductase: DSLASN_29480, fabG_1, DSLASN_36490.
(11) (3R)-3-Hydroxyoctanoyl-[acyl-carrier protein] <=> trans-Oct-2-enoyl-[acp]. (3R)-3-Hydroxyoctanoyl-[acyl-carrier protein] <=> trans-Oct-2-enoyl-[acp] + H2O (R04537, EC 4.2.1.59). Catalysed by 3-hydroxyacyl-[acyl-carrier-protein] dehydratase: DSLASN_29490.
(12) trans-Oct-2-enoyl-[acp] <=> Octanoyl-[acp]. Octanoyl-[acp] + NAD+ <=> trans-Oct-2-enoyl-[acp] + NADH + H+ (R04958, EC 1.3.1.9). Catalysed by enoyl-[acyl-carrier protein] reductase I: fabI, DSLASN_33600. Alternatively: Octanoyl-[acp] + NADP+ <=> trans-Oct-2-enoyl-[acp] + NADPH + H+ (R04959, EC 1.3.1.10). Catalysed by enoyl-[acyl-carrier protein] reductase I: fabI, DSLASN_33600.
(13) Octanoyl-[acp] + Malonyl-[acyl-carrier protein] => 3-Oxodecanoyl-[acp]. Octanoyl-[acp] + Malonyl-[acyl-carrier protein] <=> 3-Oxodecanoyl-[acp] + CO2 + Acyl-carrier protein (R04960, EC 2.3.1.179). Catalysed by 3-oxoacyl-[acyl-carrier-protein] synthase II: DSLASN_29460.
(14) 3-Oxodecanoyl-[acp] <=> (3R)-3-Hydroxydecanoyl-[acyl-carrier protein]. (3R)-3-Hydroxydecanoyl-[acyl-carrier protein] + NADP+ <=> 3-Oxodecanoyl-[acp] + NADPH (R04534, EC 1.1.1.100). Catalysed by 3-oxoacyl-[acyl-carrier protein] reductase: DSLASN_29480, fabG_1, DSLASN_36490.
(15) (3R)-3-Hydroxydecanoyl-[acyl-carrier protein] <=> trans-Dec-2-enoyl-[acp]. (3R)-3-Hydroxydecanoyl-[acyl-carrier protein] <=> trans-Dec-2-enoyl-[acp] + H2O (R04535, EC 4.2.1.59). Catalysed by 3-hydroxyacyl-[acyl-carrier-protein] dehydratase: DSLASN_29490.
(16) trans-Dec-2-enoyl-[acp] <=> Decanoyl-[acp]. Decanoyl-[acp] + NAD+ <=> trans-Dec-2-enoyl-[acp] + NADH + H+ (R04961, EC 1.3.1.9). Catalysed by enoyl-[acyl-carrier protein] reductase I: fabI, DSLASN_33600. Alternatively: Decanoyl-[acp] + NADP+ <=> trans-Dec-2-enoyl-[acp] + NADPH + H+ (R04962, EC 1.3.1.10). Catalysed by enoyl-[acyl-carrier protein] reductase I: fabI, DSLASN_33600.
(17) Decanoyl-[acp] + Malonyl-[acyl-carrier protein] => 3-Oxododecanoyl-[acp]. Decanoyl-[acp] + Malonyl-[acyl-carrier protein] <=> 3-Oxododecanoyl-[acp] + CO2 + Acyl-carrier protein (R04963, EC 2.3.1.179). Catalysed by 3-oxoacyl-[acyl-carrier-protein] synthase II: DSLASN_29460.
(18) 3-Oxododecanoyl-[acp] <=> (3R)-3-Hydroxydodecanoyl-[acyl-carrier protein]. (3R)-3-Hydroxydodecanoyl-[acyl-carrier protein] + NADP+ <=> 3-Oxododecanoyl-[acp] + NADPH + H+ (R04964, EC 1.1.1.100). Catalysed by 3-oxoacyl-[acyl-carrier protein] reductase: DSLASN_29480, fabG_1, DSLASN_36490.
(19) (3R)-3-Hydroxydodecanoyl-[acyl-carrier protein] <=> trans-Dodec-2-enoyl-[acp]. (3R)-3-Hydroxydodecanoyl-[acyl-carrier protein] <=> trans-Dodec-2-enoyl-[acp] + H2O (R04965, EC 4.2.1.59). Catalysed by 3-hydroxyacyl-[acyl-carrier-protein] dehydratase: DSLASN_29490.
(20) trans-Dodec-2-enoyl-[acp] <=> Dodecanoyl-[acyl-carrier protein]. Dodecanoyl-[acyl-carrier protein] + NAD+ <=> trans-Dodec-2-enoyl-[acp] + NADH + H+ (R04724, EC 1.3.1.9). Catalysed by enoyl-[acyl-carrier protein] reductase I: fabI, DSLASN_33600. Alternatively: Dodecanoyl-[acyl-carrier protein] + NADP+ <=> trans-Dodec-2-enoyl-[acp] + NADPH + H+ (R04725, EC 1.3.1.10). Catalysed by enoyl-[acyl-carrier protein] reductase I: fabI, DSLASN_33600.
(21) Dodecanoyl-[acyl-carrier protein] + Malonyl-[acyl-carrier protein] => 3-Oxotetradecanoyl-[acp]. Dodecanoyl-[acyl-carrier protein] + Malonyl-[acyl-carrier protein] <=> 3-Oxotetradecanoyl-[acp] + CO2 + Acyl-carrier protein (R04726, EC 2.3.1.179). Catalysed by 3-oxoacyl-[acyl-carrier-protein] synthase II: DSLASN_29460.
(22) 3-Oxotetradecanoyl-[acp] <=> (3R)-3-Hydroxytetradecanoyl-[acyl-carrier protein]. (3R)-3-Hydroxytetradecanoyl-[acyl-carrier protein] + NADP+ <=> 3-Oxotetradecanoyl-[acp] + NADPH + H+ (R04566, EC 1.1.1.100). Catalysed by 3-oxoacyl-[acyl-carrier protein] reductase: DSLASN_29480, fabG_1, DSLASN_36490.
(23) (3R)-3-Hydroxytetradecanoyl-[acyl-carrier protein] <=> trans-Tetradec-2-enoyl-[acp]. (3R)-3-Hydroxytetradecanoyl-[acyl-carrier protein] <=> trans-Tetradec-2-enoyl-[acp] + H2O (R04568, EC 4.2.1.59). Catalysed by 3-hydroxyacyl-[acyl-carrier-protein] dehydratase: DSLASN_29490.
(24) trans-Tetradec-2-enoyl-[acp] <=> Tetradecanoyl-[acp]. Tetradecanoyl-[acp] + NAD+ <=> trans-Tetradec-2-enoyl-[acp] + NADH + H+ (R04966, EC 1.3.1.9). Catalysed by enoyl-[acyl-carrier protein] reductase I: fabI, DSLASN_33600. Alternatively: Tetradecanoyl-[acp] + NADP+ <=> trans-Tetradec-2-enoyl-[acp] + NADPH + H+ (R04967, EC 1.3.1.10). Catalysed by enoyl-[acyl-carrier protein] reductase I: fabI, DSLASN_33600.
(25) Tetradecanoyl-[acp] + Malonyl-[acyl-carrier protein] => 3-Oxohexadecanoyl-[acp]. Tetradecanoyl-[acp] + Malonyl-[acyl-carrier protein] <=> 3-Oxohexadecanoyl-[acp] + CO2 + Acyl-carrier protein (R04968, EC 2.3.1.179). Catalysed by 3-oxoacyl-[acyl-carrier-protein] synthase II: DSLASN_29460.
(26) 3-Oxohexadecanoyl-[acp] <=> (3R)-3-Hydroxypalmitoyl-[acyl-carrier protein]. (3R)-3-Hydroxypalmitoyl-[acyl-carrier protein] + NADP+ <=> 3-Oxohexadecanoyl-[acp] + NADPH + H+ (R04543, EC 1.1.1.100). Catalysed by 3-oxoacyl-[acyl-carrier protein] reductase: DSLASN_29480, fabG_1, DSLASN_36490.
(27) (3R)-3-Hydroxypalmitoyl-[acyl-carrier protein] <=> trans-Hexadec-2-enoyl-[acp]. (3R)-3-Hydroxypalmitoyl-[acyl-carrier protein] <=> trans-Hexadec-2-enoyl-[acp] + H2O (R04544, EC 4.2.1.59). Catalysed by 3-hydroxyacyl-[acyl-carrier-protein] dehydratase: DSLASN_29490.
(28) trans-Hexadec-2-enoyl-[acp] <=> Hexadecanoyl-[acp]. Hexadecanoyl-[acp] + NAD+ <=> trans-Hexadec-2-enoyl-[acp] + NADH + H+ (R04969, EC 1.3.1.9). Catalysed by enoyl-[acyl-carrier protein] reductase I: fabI, DSLASN_33600. Alternatively: Hexadecanoyl-[acp] + NADP+ <=> trans-Hexadec-2-enoyl-[acp] + NADPH + H+ (R04970, EC 1.3.1.10). Catalysed by enoyl-[acyl-carrier protein] reductase I: fabI, DSLASN_33600.

## Fatty acid biosynthesis, initiation (module M00082, partly present)
(1) Acetyl-CoA <=> Malonyl-CoA. ATP + Acetyl-CoA + HCO3- <=> ADP + Orthophosphate + Malonyl-CoA (R00742, EC 6.4.1.2). Catalysed by acetyl-CoA carboxylase, biotin carboxylase subunit: accC (DSLASN_36710).
(2) Malonyl-CoA => Malonyl-[acyl-carrier protein]. Malonyl-CoA + Acyl-carrier protein <=> CoA + Malonyl-[acyl-carrier protein] (R01626, EC 2.3.1.39). Catalysed by [acyl-carrier-protein] S-malonyltransferase: fabD (DSLASN_39050).
(3) From the substrate of step 1: Acetyl-CoA => Acetyl-[acyl-carrier protein]. Reaction R01624. No gene is listed for this step.
(4) Acetyl-[acyl-carrier protein] + Malonyl-[acyl-carrier protein] => Acetoacetyl-[acp]. Reaction R04355 (DSLASN_29460), as in step 1 of module M00083.
* Alternative to steps 3-4: Acetyl-CoA + Malonyl-[acyl-carrier protein] => Acetoacetyl-[acp]. Acetyl-CoA + Malonyl-[acyl-carrier protein] <=> Acetoacetyl-[acp] + CoA + CO2 (R10707, EC 2.3.1.180). Catalysed by 3-oxoacyl-[acyl-carrier-protein] synthase III: fabH2 (DSLASN_14000).

## Further reactions
* Hexadecanoic acid => Palmitoyl-CoA. ATP + Hexadecanoic acid + CoA <=> AMP + Palmitoyl-CoA + Diphosphate (R01280, EC 6.2.1.3). Catalysed by long-chain-fatty-acid---CoA ligase: DSLASN_00120, fadD (DSLASN_18890), lcfA (DSLASN_18900), DSLASN_26500, DSLASN_32860, DSLASN_43120.
* Acyl-[acyl-carrier protein] + Malonyl-[acyl-carrier protein] => 3-Oxoacyl-[acyl-carrier protein]. Acyl-[acyl-carrier protein] + Malonyl-[acyl-carrier protein] <=> 3-Oxoacyl-[acyl-carrier protein] + CO2 + Acyl-carrier protein (R02768, EC 2.3.1.179). Catalysed by 3-oxoacyl-[acyl-carrier-protein] synthase II: DSLASN_29460.
* 3-Oxoacyl-[acyl-carrier protein] <=> (3R)-3-Hydroxyacyl-[acyl-carrier protein]. (3R)-3-Hydroxyacyl-[acyl-carrier protein] + NADP+ <=> 3-Oxoacyl-[acyl-carrier protein] + NADPH + H+ (R02767, EC 1.1.1.100). Catalysed by 3-oxoacyl-[acyl-carrier protein] reductase: DSLASN_29480, fabG_1, DSLASN_36490.
* (3R)-3-Hydroxyacyl-[acyl-carrier protein] <=> trans-2,3-Dehydroacyl-[acyl-carrier protein]. (3R)-3-Hydroxyacyl-[acyl-carrier protein] <=> trans-2,3-Dehydroacyl-[acyl-carrier protein] + H2O (R10208, EC 4.2.1.59). Catalysed by 3-hydroxyacyl-[acyl-carrier-protein] dehydratase: DSLASN_29490.
* trans-2,3-Dehydroacyl-[acyl-carrier protein] <=> Acyl-[acyl-carrier protein]. Acyl-[acyl-carrier protein] + NAD+ <=> trans-2,3-Dehydroacyl-[acyl-carrier protein] + NADH + H+ (R01403, EC 1.3.1.9). Catalysed by enoyl-[acyl-carrier protein] reductase I: fabI, DSLASN_33600.
* trans-2,3-Dehydroacyl-[acyl-carrier protein] <=> Acyl-[acyl-carrier protein]. Acyl-[acyl-carrier protein] + NADP+ <=> trans-2,3-Dehydroacyl-[acyl-carrier protein] + NADPH + H+ (R01404, EC 1.3.1.10). Catalysed by enoyl-[acyl-carrier protein] reductase I: fabI, DSLASN_33600.
* Hexadecanoyl-[acp] + Malonyl-[acyl-carrier protein] => 3-Oxostearoyl-[acp]. Hexadecanoyl-[acp] + Malonyl-[acyl-carrier protein] <=> 3-Oxostearoyl-[acp] + Acyl-carrier protein + CO2 (R07762, EC 2.3.1.179). Catalysed by 3-oxoacyl-[acyl-carrier-protein] synthase II: DSLASN_29460.
* 3-Oxostearoyl-[acp] <=> (3R)-3-Hydroxyoctadecanoyl-[acyl-carrier protein]. 3-Oxostearoyl-[acp] + NADPH + H+ <=> (3R)-3-Hydroxyoctadecanoyl-[acyl-carrier protein] + NADP+ (R07763, EC 1.1.1.100). Catalysed by 3-oxoacyl-[acyl-carrier protein] reductase: DSLASN_29480, fabG_1, DSLASN_36490.
* (3R)-3-Hydroxyoctadecanoyl-[acyl-carrier protein] <=> (2E)-Octadecenoyl-[acp]. (3R)-3-Hydroxyoctadecanoyl-[acyl-carrier protein] <=> (2E)-Octadecenoyl-[acp] + H2O (R07764, EC 2.3.1.-, 4.2.1.-). Catalysed by 3-hydroxyacyl-[acyl-carrier-protein] dehydratase: DSLASN_29490.
* (2E)-Octadecenoyl-[acp] <=> Octadecanoyl-[acyl-carrier protein]. (2E)-Octadecenoyl-[acp] + NADH + H+ <=> Octadecanoyl-[acyl-carrier protein] + NAD+ (R07765, EC 1.3.1.9). Catalysed by enoyl-[acyl-carrier protein] reductase I: fabI, DSLASN_33600.
* Long-chain fatty acid => Long-chain acyl-CoA. ATP + Long-chain fatty acid + CoA <=> AMP + Diphosphate + Long-chain acyl-CoA (R00390, EC 6.2.1.3). Catalysed by long-chain-fatty-acid---CoA ligase: DSLASN_00120, fadD, lcfA, DSLASN_26500, DSLASN_32860, DSLASN_43120.

## Other genes on the map
* DSLASN_29470: acyl carrier protein [K02078]
* acpP (DSLASN_36500): acyl carrier protein [K02078]

## Modules complete in this genome
* beta-Oxidation, acyl-CoA synthesis (M00086)
* Fatty acid biosynthesis, elongation (M00083)
